Organism: Trabulsiella odontotermitis. Proteins placed by automatic annotation (unreviewed entries).

Member: enoyl-[acyl-carrier-protein] reductase (NADH) (EC 1.3.1.9). Genes: GM31_10025 (A0A0L0H1C4)
  a 2,3-saturated acyl-[ACP] + NAD(+) = a (2E)-enoyl-[ACP] + NADH + H(+) [RHEA:10240]
Member: beta-ketoacyl-[acyl-carrier-protein] synthase III (EC 2.3.1.180). Genes: fabH (GM31_18650, A0A0L0GHR9)
  malonyl-[ACP] + acetyl-CoA + H(+) = 3-oxobutanoyl-[ACP] + CO2 + CoA [RHEA:12080]
Member: 3-hydroxyacyl-[acyl-carrier-protein] dehydratase (EC 4.2.1.59); trans-2-decenoyl-[acyl-carrier-protein] isomerase (EC 5.3.3.14). Genes: fabA (GM31_16115, A0A0L0GHJ0)
  a (3R)-hydroxyacyl-[ACP] = a (2E)-enoyl-[ACP] + H2O [RHEA:13097]
  (3R)-hydroxydecanoyl-[ACP] = (2E)-decenoyl-[ACP] + H2O [RHEA:41860]
  (2E)-decenoyl-[ACP] = (3Z)-decenoyl-[ACP] [RHEA:23568]
Member: 3-oxoacyl-[acyl-carrier-protein] reductase (EC 1.1.1.100). Genes: fabG (GM31_18660, A0A0L0GHZ4)
  a (3R)-hydroxyacyl-[ACP] + NADP(+) = a 3-oxoacyl-[ACP] + NADPH + H(+) [RHEA:17397]
Member: beta-ketoacyl-[acyl-carrier-protein] synthase I (EC 2.3.1.41). Genes: GM31_12975 (A0A0L0H135)
  a fatty acyl-[ACP] + malonyl-[ACP] + H(+) = a 3-oxoacyl-[ACP] + holo-[ACP] + CO2 [RHEA:22836]
  (3Z)-decenoyl-[ACP] + malonyl-[ACP] + H(+) = 3-oxo-(5Z)-dodecenoyl-[ACP] + holo-[ACP] + CO2 [RHEA:54940]
Member: beta-ketoacyl-[acyl-carrier-protein] synthase I (EC 2.3.1.41); beta-ketoacyl-[acyl-carrier-protein] synthase II (EC 2.3.1.179). Genes: GM31_18675 (A0A0L0GID5)
  a fatty acyl-[ACP] + malonyl-[ACP] + H(+) = a 3-oxoacyl-[ACP] + holo-[ACP] + CO2 [RHEA:22836]
  (9Z)-hexadecenoyl-[ACP] + malonyl-[ACP] + H(+) = 3-oxo-(11Z)-octadecenoyl-[ACP] + holo-[ACP] + CO2 [RHEA:55040]
Member: [acyl-carrier-protein] S-malonyltransferase (EC 2.3.1.39). Genes: GM31_18655 (A0A0L0GXS4)
  holo-[ACP] + malonyl-CoA = malonyl-[ACP] + CoA [RHEA:41792]
Other members. Genes: acpP (GM31_18665, A0A0L0GY86), GM31_17400 (A0A0L0GYV9), GM31_23095 (A0A0L0H3Z7)

Pathway: fatty acid biosynthesis (lipid metabolism) in Trabulsiella odontotermitis.
